DNA replication in Corynebacterium hiratae

Class: Genetic information processing. Proteins placed by automatic annotation (unreviewed entries).

Member: ribonucleoside-diphosphate reductase (EC 1.17.4.1). Genes: nrdF (FNY97_11310, A0A553FQU4), nrdE (FNY97_11315, A0A553FR05), nrdE (FNY97_10245, A0A553FRI5), nrdF (FNY97_10255, A0A553FRJ4)
  a 2'-deoxyribonucleoside 5'-diphosphate + [thioredoxin]-disulfide + H2O = a ribonucleoside 5'-diphosphate + [thioredoxin]-dithiol [RHEA:23252]
